Organism: Setaria viridis
Source: PlantRegMap
Method: promoter motif matches that lie in conserved elements or pass the FunTFBS conservation filter

Targets with a functional binding site (FunTFBS) (8):
Sevir.1G226100, Sevir.5G303800, Sevir.5G304000, Sevir.5G305500, Sevir.7G277400, Sevir.8G038600, Sevir.9G431200, Sevir.9G561600

Targets with a motif in a conserved element (66):
Sevir.7G045700, Sevir.5G268700, Sevir.6G256500, Sevir.3G288700, Sevir.3G380900, Sevir.3G124700, Sevir.5G035900, Sevir.1G355500, Sevir.3G289600, Sevir.7G235400, Sevir.1G209300, Sevir.9G312900, Sevir.4G278000, Sevir.6G137100, Sevir.9G571200, Sevir.5G054100, Sevir.1G211000, Sevir.9G199000, Sevir.5G345200, Sevir.5G048400, Sevir.9G565800, Sevir.4G222600, Sevir.7G048900, Sevir.8G047300, Sevir.9G297700,
Sevir.9G107800, Sevir.2G380000, Sevir.5G089500, Sevir.1G144900, Sevir.3G127000, Sevir.1G076900, Sevir.3G229100, Sevir.1G331600, Sevir.3G157000, Sevir.5G287400, Sevir.6G041200, Sevir.7G190300, Sevir.5G145300, Sevir.2G344700, Sevir.3G242900, Sevir.9G485300, Sevir.4G264700, Sevir.7G132300, Sevir.2G381800, Sevir.1G098500, Sevir.3G425000, Sevir.5G201900, Sevir.9G066100, Sevir.3G005200, Sevir.1G235200,
Sevir.5G434300, Sevir.9G208300, Sevir.4G239100, Sevir.7G108600, Sevir.3G021200, Sevir.2G311800, Sevir.5G346300, Sevir.4G252100, Sevir.6G203800, Sevir.5G326400, Sevir.2G391700, Sevir.4G056900, Sevir.9G034000, Sevir.3G365600, Sevir.9G291200, Sevir.2G384600

Regulon: Sevir.3G241000 targets
